Glycerol degradation via glycerol kinase pathway in Clavibacter tessellarius

Class: Polyol metabolism. Proteins placed by automatic annotation (unreviewed entries).

Sub-pathway: sn-glycerol 3-phosphate from glycerol
Step 1 of 1: glycerol kinase (EC 2.7.1.30). Genes: glpK (B5P24_11295, A0A225CA35)
  glycerol + ATP = sn-glycerol 3-phosphate + ADP + H(+) [RHEA:21644]
